A KEGG organism pathway
Organism: Pantoea eucrina (Prokaryotes > Bacteria > Enterobacteria > Pantoea)
Projected from a reference pathway through KEGG orthologs, so not all of it need apply to this organism.

[Genes]
LAC65_13005: 5-formyltetrahydrofolate cyclo-ligase [K01934; EC 6.3.3.2]
folA (LAC65_02415): type 3 dihydrofolate reductase [K00287; EC 1.5.1.3]
LAC65_09565: serine hydroxymethyltransferase [K00600; EC 2.1.2.1]
LAC65_11965: serine hydroxymethyltransferase [K00600; EC 2.1.2.1]
thyA (LAC65_12810): thymidylate synthase [K00560; EC 2.1.1.45]
mmuM (LAC65_12205): homocysteine S-methyltransferase [K00547; EC 2.1.1.10]

The pathway described above: Folate transport and metabolism - Pantoea eucrina
KEGG pathway per04981
Class: Organismal Systems > Digestive system
